Pathway: Lipopolysaccharide biosynthesis - Shigella sp. PAMC 28760
KEGG pathway shq00540
Organism: Shigella sp. PAMC 28760 (Prokaryotes > Bacteria > Enterobacteria > Shigella)
Projected from a reference pathway through KEGG orthologs, so not all of it need apply to this organism.
Class: Metabolism > Glycan biosynthesis and metabolism

## KDO2-lipid A biosynthesis, Raetz pathway, LpxL-LpxM type (module M00060, complete in this genome)
1. UDP-N-acetyl-alpha-D-glucosamine => UDP-3-O-(3-hydroxytetradecanoyl)-N-acetylglucosamine. (3R)-3-Hydroxytetradecanoyl-[acyl-carrier protein] + UDP-N-acetyl-alpha-D-glucosamine <=> Acyl-carrier protein + UDP-3-O-(3-hydroxytetradecanoyl)-N-acetylglucosamine (R04567, EC 2.3.1.129). Catalysed by UDP-N-acetylglucosamine acyltransferase: A0259_04750.
2. UDP-3-O-(3-hydroxytetradecanoyl)-N-acetylglucosamine => UDP-3-O-(3-hydroxytetradecanoyl)-D-glucosamine. UDP-3-O-(3-hydroxytetradecanoyl)-N-acetylglucosamine + H2O <=> UDP-3-O-(3-hydroxytetradecanoyl)-D-glucosamine + Acetate (R04587, EC 3.5.1.108). Catalysed by UDP-3-O-[3-hydroxymyristoyl] N-acetylglucosamine deacetylase: lpxC (A0259_04315).
3. UDP-3-O-(3-hydroxytetradecanoyl)-D-glucosamine => UDP-2,3-bis(3-hydroxytetradecanoyl)glucosamine. UDP-3-O-(3-hydroxytetradecanoyl)-D-glucosamine + (3R)-3-Hydroxytetradecanoyl-[acyl-carrier protein] <=> UDP-2,3-bis(3-hydroxytetradecanoyl)glucosamine + Acyl-carrier protein (R04550, EC 2.3.1.191). Catalysed by UDP-3-O-[3-hydroxymyristoyl] glucosamine N-acyltransferase: lpxD (A0259_04740).
4. UDP-2,3-bis(3-hydroxytetradecanoyl)glucosamine => Lipid X. UDP-2,3-bis(3-hydroxytetradecanoyl)glucosamine + H2O <=> UMP + Lipid X (R04549, EC 3.6.1.54). Catalysed by UDP-2,3-diacylglucosamine hydrolase: A0259_06285.
5. UDP-2,3-bis(3-hydroxytetradecanoyl)glucosamine + Lipid X => Lipid A disaccharide. UDP-2,3-bis(3-hydroxytetradecanoyl)glucosamine + Lipid X <=> UDP + Lipid A disaccharide (R04606, EC 2.4.1.182). Catalysed by lipid-A-disaccharide synthase: lpxB (A0259_04755).
6. Lipid A disaccharide => 2,3,2'3'-Tetrakis(3-hydroxytetradecanoyl)-D-glucosaminyl-1,6-beta-D-glucosamine 1,4'-bisphosphate. ATP + Lipid A disaccharide <=> ADP + 2,3,2'3'-Tetrakis(3-hydroxytetradecanoyl)-D-glucosaminyl-1,6-beta-D-glucosamine 1,4'-bisphosphate (R04657, EC 2.7.1.130). Catalysed by tetraacyldisaccharide 4'-kinase: lpxK (A0259_08680).
7. 2,3,2'3'-Tetrakis(3-hydroxytetradecanoyl)-D-glucosaminyl-1,6-beta-D-glucosamine 1,4'-bisphosphate => 3-Deoxy-D-manno-octulosonyl-lipid IV(A). 2,3,2'3'-Tetrakis(3-hydroxytetradecanoyl)-D-glucosaminyl-1,6-beta-D-glucosamine 1,4'-bisphosphate + CMP-3-deoxy-D-manno-octulosonate <=> 3-Deoxy-D-manno-octulosonyl-lipid IV(A) + CMP (R04658, EC 2.4.99.12). Catalysed by 3-deoxy-D-manno-octulosonic-acid transferase: A0259_22030.
8. 3-Deoxy-D-manno-octulosonyl-lipid IV(A) => KDO2-lipid IVA. 3-Deoxy-D-manno-octulosonyl-lipid IV(A) + CMP-3-deoxy-D-manno-octulosonate <=> KDO2-lipid IVA + CMP (R05074, EC 2.4.99.13). Catalysed by 3-deoxy-D-manno-octulosonic-acid transferase: A0259_22030.
9. KDO2-lipid IVA => Lauroyl-KDO2-lipid IV(A). Dodecanoyl-[acyl-carrier protein] + KDO2-lipid IVA <=> Lauroyl-KDO2-lipid IV(A) + Acyl-carrier protein (R05146, EC 2.3.1.241). Catalysed by Kdo2-lipid IVA lauroyltransferase/acyltransferase: A0259_09410.
10. Lauroyl-KDO2-lipid IV(A) => KDO2-lipid A. Tetradecanoyl-[acp] + Lauroyl-KDO2-lipid IV(A) <=> KDO2-lipid A + Acyl-carrier protein (R05075, EC 2.3.1.243). Catalysed by lauroyl-Kdo2-lipid IVA myristoyltransferase: A0259_13400.

## Further reactions
* 1-Dephospho-KDO2-lipid A => 1-PEtN-KDO2-lipid A. Phosphatidylethanolamine + 1-Dephospho-KDO2-lipid A <=> Diacylglycerol + 1-PEtN-KDO2-lipid A (R12202, EC 2.7.8.43). Catalysed by lipid A ethanolaminephosphotransferase: A0259_02195.
* Undecaprenyl phosphate alpha-L-Ara4N + 2,3,2'3'-Tetrakis(3-hydroxytetradecanoyl)-D-glucosaminyl-1,6-beta-D-glucosamine 1,4'-bisphosphate => Lipid IIA. Undecaprenyl phosphate alpha-L-Ara4N + 2,3,2'3'-Tetrakis(3-hydroxytetradecanoyl)-D-glucosaminyl-1,6-beta-D-glucosamine 1,4'-bisphosphate <=> Lipid IIA + di-trans,poly-cis-Undecaprenyl phosphate (R09773, EC 2.4.2.43). Catalysed by 4-amino-4-deoxy-L-arabinose transferase: arnT (A0259_15105).
* Lipid IIA => Lipid IIB. Palmitoylphosphatidylcholine + Lipid IIA <=> 2-Acyl-sn-glycero-3-phosphocholine + Lipid IIB (R12206, EC 2.3.1.251). Catalysed by lipid IVA palmitoyltransferase: pagP (A0259_06800).
* 2,3,2'3'-Tetrakis(3-hydroxytetradecanoyl)-D-glucosaminyl-1,6-beta-D-glucosamine 1,4'-bisphosphate => Lipid IVB. Palmitoylphosphatidylcholine + 2,3,2'3'-Tetrakis(3-hydroxytetradecanoyl)-D-glucosaminyl-1,6-beta-D-glucosamine 1,4'-bisphosphate <=> 2-Acyl-sn-glycero-3-phosphocholine + Lipid IVB (R12187, EC 2.3.1.251). Catalysed by lipid IVA palmitoyltransferase: pagP.
* Undecaprenyl phosphate alpha-L-Ara4N + Lipid IVB => Lipid IIB. Undecaprenyl phosphate alpha-L-Ara4N + Lipid IVB <=> Lipid IIB + di-trans,poly-cis-Undecaprenyl phosphate (R12207, EC 2.4.2.43). Catalysed by 4-amino-4-deoxy-L-arabinose transferase: arnT.
* Deacyl-lipid IVA => Deacyl-lipid IVB. Palmitoylphosphatidylcholine + Deacyl-lipid IVA <=> 2-Acyl-sn-glycero-3-phosphocholine + Deacyl-lipid IVB (R12200, EC 2.3.1.251). Catalysed by lipid IVA palmitoyltransferase: pagP.
* KDO2-lipid IVA => (9Z)-Hexadec-9-enoyl-KDO2-lipid IV(A). Hexadecenoyl-[acyl-carrier protein] + KDO2-lipid IVA <=> (9Z)-Hexadec-9-enoyl-KDO2-lipid IV(A) + Acyl-carrier protein (R10906, EC 2.3.1.242). Catalysed by KDO2-lipid IV(A) palmitoleoyltransferase: A0259_15645.
* (9Z)-Hexadec-9-enoyl-KDO2-lipid IV(A) => Palmitoleoyl-myristoyl-KDO2-lipid A. Tetradecanoyl-[acp] + (9Z)-Hexadec-9-enoyl-KDO2-lipid IV(A) <=> Palmitoleoyl-myristoyl-KDO2-lipid A + Acyl-carrier protein (R12197, EC 2.3.1.243). Catalysed by lauroyl-Kdo2-lipid IVA myristoyltransferase: A0259_13400.
* Undecaprenyl phosphate alpha-L-Ara4N + KDO2-lipid A => alpha-Kdo-(2->4)-alpha-Kdo-(2->6)-[4-P-L-Ara4N]-lipid A. KDO2-lipid A + Undecaprenyl phosphate alpha-L-Ara4N <=> alpha-Kdo-(2->4)-alpha-Kdo-(2->6)-[4-P-L-Ara4N]-lipid A + di-trans,poly-cis-Undecaprenyl phosphate (R09781, EC 2.4.2.43). Catalysed by 4-amino-4-deoxy-L-arabinose transferase: arnT.
* KDO2-lipid A => KDO2-lipid A 1-diphosphate. di-trans,poly-cis-Undecaprenyl diphosphate + KDO2-lipid A <=> di-trans,poly-cis-Undecaprenyl phosphate + KDO2-lipid A 1-diphosphate (R11186, EC 2.7.4.29). Catalysed by Kdo2-lipid A phosphotransferase: A0259_14695.
* KDO2-lipid A => PEtN-KDO2-lipid A. Phosphatidylethanolamine + KDO2-lipid A <=> 1,2-Diacyl-sn-glycerol + PEtN-KDO2-lipid A (R11204, EC 2.7.8.42). Catalysed by KDO II ethanolaminephosphotransferase: A0259_21545.
* KDO2-lipid A => KDO2-lipid A 1-(2-aminoethyl diphosphate). Phosphatidylethanolamine + KDO2-lipid A <=> Diacylglycerol + KDO2-lipid A 1-(2-aminoethyl diphosphate) (R11555, EC 2.7.8.43). Catalysed by lipid A ethanolaminephosphotransferase: A0259_02195.
* KDO2-lipid A 1-(2-aminoethyl diphosphate) => KDO2-lipid A 1,4'-bis(2-aminoethyl diphosphate). Phosphatidylethanolamine + KDO2-lipid A 1-(2-aminoethyl diphosphate) <=> Diacylglycerol + KDO2-lipid A 1,4'-bis(2-aminoethyl diphosphate) (R11557, EC 2.7.8.43). Catalysed by lipid A ethanolaminephosphotransferase: A0259_02195.
* KDO2-lipid A => C16-KDO2-lipid A. Palmitoylphosphatidylcholine + KDO2-lipid A <=> 2-Acyl-sn-glycero-3-phosphocholine + C16-KDO2-lipid A (R12211, EC 2.3.1.251). Catalysed by lipid IVA palmitoyltransferase: pagP.
* D-Arabinose 5-phosphate => 3-Deoxy-D-manno-octulosonate 8-phosphate. 3-Deoxy-D-manno-octulosonate 8-phosphate + Orthophosphate <=> Phosphoenolpyruvate + D-Arabinose 5-phosphate + H2O (R03254, EC 2.5.1.55). Catalysed by 2-dehydro-3-deoxyphosphooctonate aldolase (KDO 8-P synthase): A0259_10140.
* 3-Deoxy-D-manno-octulosonate 8-phosphate => 3-Deoxy-D-manno-octulosonate. 3-Deoxy-D-manno-octulosonate 8-phosphate + H2O <=> 3-Deoxy-D-manno-octulosonate + Orthophosphate (R03350, EC 3.1.3.45). Catalysed by 3-deoxy-D-manno-octulosonate 8-phosphate phosphatase (KDO 8-P phosphatase): A0259_19740.
* 3-Deoxy-D-manno-octulosonate => CMP-3-deoxy-D-manno-octulosonate. CTP + 3-Deoxy-D-manno-octulosonate <=> Diphosphate + CMP-3-deoxy-D-manno-octulosonate (R03351, EC 2.7.7.38). Catalysed by 3-deoxy-manno-octulosonate cytidylyltransferase (CMP-KDO synthetase): A0259_08695, A0259_18445.
* Sedoheptulose 7-phosphate <=> D-glycero-beta-D-manno-Heptose 7-phosphate (R05645, EC 5.3.1.28). Catalysed by D-sedoheptulose 7-phosphate isomerase: gmhA (A0259_04965).
* D-glycero-beta-D-manno-Heptose 7-phosphate => D-glycero-beta-D-manno-Heptose 1,7-bisphosphate. ATP + D-glycero-beta-D-manno-Heptose 7-phosphate <=> ADP + D-glycero-beta-D-manno-Heptose 1,7-bisphosphate (R05646, EC 2.7.1.167). Catalysed by D-beta-D-heptose 7-phosphate kinase / D-beta-D-heptose 1-phosphate adenosyltransferase: A0259_19000.
* D-glycero-beta-D-manno-Heptose 1,7-bisphosphate => D-glycero-beta-D-manno-Heptose 1-phosphate. D-glycero-beta-D-manno-Heptose 1,7-bisphosphate + H2O <=> D-glycero-beta-D-manno-Heptose 1-phosphate + Orthophosphate (R05647, EC 3.1.3.82). Catalysed by D-glycero-D-manno-heptose 1,7-bisphosphate phosphatase: A0259_04850.
* D-glycero-beta-D-manno-Heptose 1-phosphate => ADP-D-glycero-beta-D-manno-heptose. ATP + D-glycero-beta-D-manno-Heptose 1-phosphate <=> Diphosphate + ADP-D-glycero-beta-D-manno-heptose (R05644, EC 2.7.7.70). Catalysed by D-beta-D-heptose 7-phosphate kinase / D-beta-D-heptose 1-phosphate adenosyltransferase: A0259_19000.
* ADP-D-glycero-beta-D-manno-heptose <=> ADP-L-glycero-beta-D-manno-heptose (R05176, EC 5.1.3.20). Catalysed by ADP-L-glycero-D-manno-heptose 6-epimerase: rfaD (A0259_21960).
* Sedoheptulose 7-phosphate <=> D-glycero-alpha-D-manno-Heptose 7-phosphate (R09769, EC 5.3.1.28). Catalysed by D-sedoheptulose 7-phosphate isomerase: gmhA.
* D-glycero-alpha-D-manno-Heptose 1,7-bisphosphate => D-glycero-alpha-D-manno-Heptose 1-phosphate. D-glycero-alpha-D-manno-Heptose 1,7-bisphosphate + H2O <=> D-glycero-alpha-D-manno-Heptose 1-phosphate + Orthophosphate (R09771, EC 3.1.3.83). Catalysed by D-glycero-D-manno-heptose 1,7-bisphosphate phosphatase: A0259_04850.
* Octadecanoyl-[acyl-carrier protein] + H. pylori KDO2-lipid IVA <=> Stearoyl-KDO2-lipid IVA + Acyl-carrier protein (R12193, EC 2.3.1.-). Catalysed by Kdo2-lipid IVA lauroyltransferase/acyltransferase: A0259_09410.
* D-Arabinose 5-phosphate <=> D-Ribulose 5-phosphate (R01530, EC 5.3.1.13). Catalysed by arabinose-5-phosphate isomerase: A0259_19735, A0259_18430.
* 3-Deoxy-D-manno-octulosonyl-lipid IV(A) + CMP-3-deoxy-D-manno-octulosonate <=> Di[3-deoxy-D-manno-octulosonyl]-lipid IV(A) + CMP (R06285, EC 2.4.99.13). Catalysed by 3-deoxy-D-manno-octulosonic-acid transferase: A0259_22030.

## Other genes on the map
* A0259_21970: ADP-heptose--LPS heptosyltransferase [K02841; EC 2.4.99.23]
* A0259_21965: ADP-heptose--LPS heptosyltransferase [K02843; EC 2.4.99.24]
* A0259_22015: lipopolysaccharide core heptose(I) kinase RfaP [K02848; EC 2.7.1.235]
* A0259_01360: hypothetical protein [K19353; EC 2.7.8.-]
* A0259_22025: lipopolysaccharide core heptosyltransferase RfaQ [K02849; EC 2.4.99.25]
* A0259_21945: glycosyl transferase [K19354; EC 2.4.1.-]
* A0259_21990: lipopolysaccharide biosynthesis protein [K02850; EC 2.7.1.-]
* A0259_22020: glucosyltransferase I RfaG [K02844; EC 2.4.1.-]
* A0259_22010: lipopolysaccharide 1,3-galactosyltransferase [K03275; EC 2.4.1.-]
* A0259_21980: beta1,3-glucosyltransferase [K12983; EC 2.4.1.-]
* A0259_21985: galactosyltransferase [K12985; EC 2.4.1.-]
* A0259_21975: ligase [K02847; EC 2.4.99.26]

## Modules complete in this genome
* KDO2-lipid A biosynthesis, Raetz pathway, LpxL-LpxM type (M00060)
